MapMan bin: Chromatin organisation > histone chaperone activities > HIRA histone chaperone complex
Species: Ananas comosus
Database: MapMan bin assignment (PLAZA 5.0)
Identifier: 12.2.3
Parent bin: Chromatin organisation > histone chaperone activities
Child terms with annotated genes: Chromatin organisation > histone chaperone activities > HIRA histone chaperone complex > component HIRA (2); Chromatin organisation > histone chaperone activities > HIRA histone chaperone complex > component UBN (2); Chromatin organisation > histone chaperone activities > HIRA histone chaperone complex > component CABIN1 (1)

Chromatin organisation > histone chaperone activities > HIRA histone chaperone complex > component HIRA (2):
- Aco030097
- LOC109720379 (protein HIRA-like)

Chromatin organisation > histone chaperone activities > HIRA histone chaperone complex > component UBN (2):
LOC109712865 Aco019366

Chromatin organisation > histone chaperone activities > HIRA histone chaperone complex > component CABIN1 (1):
Aco031060
